One subsystem of Gut microbiome atlas model msp_0837, a genome-scale metabolic model of unclassified Erysipelotrichaceae (metagenomic species pangenome msp_0837): 3 reactions.
The model file names no subsystems; reactions are grouped by the subsystem or pathway that their identifiers have in BiGG, VMH, KEGG or MetaCyc, so a group may be only a fragment of its pathway.

reaction | equation | compartment | EC | gene rule | PMID
L-Aspartate 1-carboxy-lyase | L-Aspartate + H+ => CO2 + beta-Alanine | cytosol | 4.1.1.11, 4.1.1.15 | - | -
(R)-Pantoate:beta-alanine ligase (AMP-forming) | ATP + beta-Alanine + Pantoate => PPi + AMP + PAN | cytosol | 6.3.2.1 | - | -
beta-Aminopropion aldehyde:NAD+ oxidoreductase | H2O + NAD + 3-Aminopropanal => NADH + 2 H+ + beta-Alanine | cytosol | 1.2.1.3 | - | -

Subsystem: beta-Alanine metabolism